Pathway: Toluene degradation - Herminiimonas arsenicoxydans
KEGG pathway har00623
Organism: Herminiimonas arsenicoxydans (Prokaryotes > Bacteria > Betaproteobacteria > Herminiimonas)
Genes are placed on KEGG's reference pathway by orthology. The organism may not use every step.
Class: Metabolism > Xenobiotics biodegradation and metabolism

## Reactions
- 3-Chloro-2-methyldienelactone => 3-Chloro-2-methylmaleylacetate. 3-Chloro-2-methyldienelactone + H2O <=> 3-Chloro-2-methylmaleylacetate (R09220, EC 3.1.1.45). Catalysed by carboxymethylenebutenolidase: HEAR0270.
- 2-Chloro-5-methyl-cis-dienelactone => 2-Chloro-5-methylmaleylacetate. 2-Chloro-5-methyl-cis-dienelactone + H2O <=> 2-Chloro-5-methylmaleylacetate (R09222, EC 3.1.1.45). Catalysed by carboxymethylenebutenolidase: HEAR0270.
